A KEGG organism pathway
Organism: Jeotgalibaca ciconiae (Prokaryotes > Bacteria > Bacilli > Jeotgalibaca)
The steps and any description are KEGG's general ones. This genome's genes are matched to them by orthology.

Reaction sequence 1
(1) Dimethylallyl diphosphate + Isopentenyl diphosphate => Geranyl diphosphate. Dimethylallyl diphosphate + Isopentenyl diphosphate <=> Diphosphate + Geranyl diphosphate (R01658, EC 2.5.1.1). Catalysed by geranylgeranyl diphosphate synthase, type II: EJN90_13010.
(2) Geranyl diphosphate + Isopentenyl diphosphate => trans,trans-Farnesyl diphosphate. Geranyl diphosphate + Isopentenyl diphosphate <=> Diphosphate + trans,trans-Farnesyl diphosphate (R02003, EC 2.5.1.10). Catalysed by geranylgeranyl diphosphate synthase, type II: EJN90_13010.
(3) trans,trans-Farnesyl diphosphate + Isopentenyl diphosphate => Geranylgeranyl diphosphate. trans,trans-Farnesyl diphosphate + Isopentenyl diphosphate <=> Diphosphate + Geranylgeranyl diphosphate (R02061, EC 2.5.1.29). Catalysed by geranylgeranyl diphosphate synthase, type II: EJN90_13010.

Reaction sequence 2 (genes listed for only part of it)
(1) Acetyl-CoA <=> Acetoacetyl-CoA. 2 Acetyl-CoA <=> CoA + Acetoacetyl-CoA (R00238, EC 2.3.1.9). Catalysed by acetyl-CoA C-acetyltransferase: EJN90_01715.
(2) Acetoacetyl-CoA + Acetyl-CoA => (S)-3-Hydroxy-3-methylglutaryl-CoA. (S)-3-Hydroxy-3-methylglutaryl-CoA + CoA <=> Acetyl-CoA + H2O + Acetoacetyl-CoA (R01978, EC 2.3.3.10). Catalysed by hydroxymethylglutaryl-CoA synthase: EJN90_01625.
(3) (S)-3-Hydroxy-3-methylglutaryl-CoA => (R)-Mevalonate. Reaction R02082. No gene is listed for this step.
(4) (R)-Mevalonate => (R)-5-Phosphomevalonate. ATP + (R)-Mevalonate <=> ADP + (R)-5-Phosphomevalonate (R02245, EC 2.7.1.36). Catalysed by mevalonate kinase: mvk (EJN90_01170).
(5) (R)-5-Phosphomevalonate => (R)-5-Diphosphomevalonate. ATP + (R)-5-Phosphomevalonate <=> ADP + (R)-5-Diphosphomevalonate (R03245, EC 2.7.4.2). Catalysed by phosphomevalonate kinase: EJN90_01180.
(6) (R)-5-Diphosphomevalonate => Isopentenyl diphosphate. ATP + (R)-5-Diphosphomevalonate <=> ADP + Orthophosphate + Isopentenyl diphosphate + CO2 (R01121, EC 4.1.1.33). Catalysed by diphosphomevalonate decarboxylase: mvaD (EJN90_01175).
(7) Isopentenyl diphosphate <=> Dimethylallyl diphosphate (R01123, EC 5.3.3.2). Catalysed by isopentenyl-diphosphate Delta-isomerase: EJN90_01185.

Further reactions
* (S)-3-Hydroxy-3-methylglutaryl-CoA <=> (R)-Mevalonate. (R)-Mevalonate + CoA + 2 NAD+ <=> (S)-3-Hydroxy-3-methylglutaryl-CoA + 2 NADH + 2 H+ (R02081, EC 1.1.1.88). Catalysed by hydroxymethylglutaryl-CoA reductase: EJN90_01610.
* 4-(Cytidine 5'-diphospho)-2-C-methyl-D-erythritol => 2-Phospho-4-(cytidine 5'-diphospho)-2-C-methyl-D-erythritol. 4-(Cytidine 5'-diphospho)-2-C-methyl-D-erythritol + ATP <=> 2-Phospho-4-(cytidine 5'-diphospho)-2-C-methyl-D-erythritol + ADP (R05634, EC 2.7.1.148). Catalysed by 4-diphosphocytidyl-2-C-methyl-D-erythritol kinase: EJN90_03725.
* trans,trans-Farnesyl diphosphate => di-trans,poly-cis-Undecaprenyl diphosphate. trans,trans-Farnesyl diphosphate + 8 Isopentenyl diphosphate <=> di-trans,poly-cis-Undecaprenyl diphosphate + 8 Diphosphate (R06447, EC 2.5.1.31). Catalysed by undecaprenyl diphosphate synthase: EJN90_12700.

This pathway is Terpenoid backbone biosynthesis - Jeotgalibaca ciconiae.
KEGG pathway jeh00900
Class: Metabolism > Metabolism of terpenoids and polyketides

Modules complete in this genome
* C10-C20 isoprenoid biosynthesis, bacteria (M00364)
